Type IV secretion system in Paremcibacter congregatus ZYLT

Genome GCF_006385135.1 (Alphaproteobacteria); 10 of 18 orthologous groups present.

- VirB2, Type IV secretion/DNA transfer system pilin VirB2/TrbC (COG3838): FIV45_RS02805 (WP_235868140.1, 99 aa), FIV45_RS10140 (WP_099470733.1, 110 aa)
- VirB4, Type IV secretion system ATPase VirB4 (COG3451): FIV45_RS02815 (WP_099474346.1, 806 aa), FIV45_RS10130 (WP_099470731.1, 805 aa), FIV45_RS12355 (WP_099471987.1, 236 aa)
- VirB9, Type IV secretion/DNA transfer system protein VirB9/TraO/TrbG/CagX (COG3504): FIV45_RS02835 (WP_139932304.1, 333 aa), FIV45_RS10110 (WP_099470727.1, 328 aa), FIV45_RS12340 (WP_139932345.1, 333 aa)
- VirB10, Type IV secretion/DNA transfer system protein VirB10/TraF (COG2948): FIV45_RS02840 (WP_099470702.1, 395 aa), FIV45_RS10105 (WP_099470726.1, 407 aa), FIV45_RS12335 (WP_139932344.1, 395 aa)
- VirD2, Type IV secretion/DNA transfer system DNA endonuclease (relaxase) VirD2 (COG3843): FIV45_RS02760 (WP_099470691.1, 658 aa), FIV45_RS10175 (WP_165776842.1, 590 aa)
- VirD4, Type IV secretion/DNA transfer system ATPase VirD4/TraG/TraD (COG3505): FIV45_RS02790 (WP_099471991.1, 668 aa), FIV45_RS10155 (WP_099470735.1, 678 aa), FIV45_RS10300 (WP_099472337.1, 371 aa), FIV45_RS17600 (WP_099470698.1, 639 aa)
- TraF, Type IV secretion/DNA transfer system protease TraF (COG4959): FIV45_RS02755 (WP_099470692.1, 164 aa), FIV45_RS10180 (WP_165776843.1, 170 aa)
- TrbD, Type IV secretion/DNA transfer system protein TrbD, VirB3/TrbD family (COG5268): FIV45_RS02810 (WP_099471988.1, 87 aa), FIV45_RS10135 (WP_099470732.1, 84 aa)
- TrbF, Type IV secretion/DNA transfer system protein TrbF, VirB8/TrbF family (COG3701): FIV45_RS02830 (WP_099474339.1, 239 aa), FIV45_RS10115 (WP_099470728.1, 233 aa)
- TrbL, Type IV secretion/DNA transfer system protein TrbL, VirB6//TrbL family (COG3846): FIV45_RS02825 (WP_099474342.1, 437 aa), FIV45_RS10120 (WP_099470729.1, 421 aa)
Not found in this genome: VirB1 (COG6031), VirB3 (COG3702), VirB5 (COG6032), VirB6 (COG3704), VirB7 (COG6033), VirB8 (COG3736), VirB11 (COG0630), VirJ (COG3946)
